L-proline degradation into L-glutamate in Roseateles asaccharophilus

Class: Amino-acid degradation. Proteins placed by automatic annotation (unreviewed entries).

Sub-pathway: L-glutamate from L-proline
Step 2 of 2: L-glutamate gamma-semialdehyde dehydrogenase (EC 1.2.1.88); proline dehydrogenase (EC 1.5.5.2). Genes: DFR39_101380 (A0A4R6NAY9)
  L-glutamate 5-semialdehyde + NAD(+) + H2O = L-glutamate + NADH + 2 H(+) [RHEA:30235]
  L-proline + a quinone = (S)-1-pyrroline-5-carboxylate + a quinol + H(+) [RHEA:23784]
